Protein biosynthesis > translation initiation > Pre-Initiation Complex (PIC) module > eIF2 Met-tRNA binding factor activity > eIF2-GTP hydrolysis activating factor (eIF5)
Actinidia chinensis, MapMan bin assignment (PLAZA 5.0)

Identifier: 17.4.1.2.2
Parent bin: Protein biosynthesis > translation initiation > Pre-Initiation Complex (PIC) module > eIF2 Met-tRNA binding factor activity

Genes assigned to this bin (3):
- Actinidia36354
- Actinidia23044
- Actinidia04711
